Organism: Dioscorea dumetorum
Source: MapMan bin assignment (PLAZA 5.0)

Genes assigned to this bin (21):
DDU047G0012, DDU064G0005, DDU115G0058, DDU243G0008, DDU256G0285, DDU256G0487, DDU256G0733, DDU272G0112, DDU272G0571, DDU314G0483, DDU479G0237, DDU503G0009, DDU506G0024, DDU521G0429, DDU541G0002, DDU544G0061, DDU613G0810, DDU693G0572, DDU833G0002, DDU879G0247, DDU898G0018

MapMan bin: Cytoskeleton organisation > microtubular network > Kinesin microtubule-based motor protein activities > motor protein (Kinesin-14)
Identifier: 20.1.3.12
Parent bin: Cytoskeleton organisation > microtubular network > Kinesin microtubule-based motor protein activities
